Pathway: Amino sugar and nucleotide sugar metabolism - Mycoplasmopsis agalactiae PG2
KEGG pathway maa00520
Organism: Mycoplasmopsis agalactiae PG2 (Prokaryotes > Bacteria > Mycoplasmatota > Mycoplasmopsis)
The steps and any description are KEGG's general ones. This genome's genes are matched to them by orthology.
Class: Metabolism > Glycan biosynthesis and metabolism

## UDP-Glc biosynthesis, Glc => UDP-Glc (module M00549, partly present)
1) alpha-D-Glucose => alpha-D-Glucose 6-phosphate. Reaction R01786 or R02189. No gene is listed for this step.
2) alpha-D-Glucose 6-phosphate <=> D-Glucose 1-phosphate. D-Glucose 1-phosphate <=> alpha-D-Glucose 6-phosphate (R00959, EC 5.4.2.2). Catalysed by phosphoglucomutase: MAG4650.
3) D-Glucose 1-phosphate <=> UDP-glucose. UTP + D-Glucose 1-phosphate <=> Diphosphate + UDP-glucose (R00289, EC 2.7.7.9). Catalysed by UTP--glucose-1-phosphate uridylyltransferase: gtaB (MAG4580).

## Further reactions
  alpha-D-Glucose 6-phosphate <=> beta-D-Fructose 6-phosphate (R02740, EC 5.3.1.9). Catalysed by glucose-6-phosphate isomerase: pgiB (MAG3160), pgiB (MAG3170).
  alpha-D-Glucose 6-phosphate <=> D-Fructose 6-phosphate (R13199, EC 5.3.1.9). Catalysed by glucose-6-phosphate isomerase: pgiB.
